# Lipid metabolism > fatty acid biosynthesis > mitochondrial fatty acid synthase (mtFAS) system > enoyl-ACP reductase (mtER)

Organism: Elaeis guineensis
Source: MapMan bin assignment (PLAZA 5.0)

Genes assigned to this bin (1):
- p5.00_sc00003_p0137

Identifier: 5.1.5.7
Parent bin: Lipid metabolism > fatty acid biosynthesis > mitochondrial fatty acid synthase (mtFAS) system
